Pathway: Vitamin B6 metabolism - Leptotrichia trevisanii
KEGG pathway lte00750
Organism: Leptotrichia trevisanii (Prokaryotes > Bacteria > Fusobacteriota > Leptotrichia)
The steps and any description are KEGG's general ones. This genome's genes are matched to them by orthology.
Only part of this genome's gene assignments is listed here.
Class: Metabolism > Metabolism of cofactors and vitamins

Reactions
* O-Phospho-4-hydroxy-L-threonine => 4-Hydroxy-L-threonine. O-Phospho-4-hydroxy-L-threonine + H2O <=> 4-Hydroxy-L-threonine + Orthophosphate (R05086, EC 4.2.3.1). Catalysed by threonine synthase: JMUB4039_1449.
* Pyridoxal => Pyridoxal phosphate. ATP + Pyridoxal <=> ADP + Pyridoxal phosphate (R00174, EC 2.7.1.35). Catalysed by pyridoxine kinase: JMUB4039_0504.
* Pyridoxine => Pyridoxine phosphate. ATP + Pyridoxine <=> ADP + Pyridoxine phosphate (R01909, EC 2.7.1.35). Catalysed by pyridoxine kinase: JMUB4039_0504.
* Pyridoxamine => Pyridoxamine phosphate. ATP + Pyridoxamine <=> ADP + Pyridoxamine phosphate (R02493, EC 2.7.1.35). Catalysed by pyridoxine kinase: JMUB4039_0504.
